Inositol phosphate metabolism - Streptomyces sirii
KEGG pathway ssir00562
Organism: Streptomyces sirii (Prokaryotes > Bacteria > Actinomycetota > Streptomyces)
Projected from a reference pathway through KEGG orthologs, so not all of it need apply to this organism.
Only part of this genome's gene assignments is listed here.
Class: Metabolism > Carbohydrate metabolism

Reactions:
2-Deoxy-5-keto-D-gluconic acid => 2-Deoxy-5-keto-D-gluconic acid 6-phosphate. 2-Deoxy-5-keto-D-gluconic acid + ATP <=> 2-Deoxy-5-keto-D-gluconic acid 6-phosphate + ADP (R05661, EC 2.7.1.92). Catalysed by 5-dehydro-2-deoxygluconokinase: iolC (WAB15_15410).
Glycerone phosphate => D-Glyceraldehyde 3-phosphate. D-Glyceraldehyde 3-phosphate <=> Glycerone phosphate (R01015, EC 5.3.1.1). Catalysed by triosephosphate isomerase (TIM): tpiA (WAB15_10985).
1D-myo-Inositol 3-phosphate => 1-Phosphatidyl-1D-myo-inositol 3-phosphate. 1D-myo-Inositol 3-phosphate + CDP-diacylglycerol <=> 1-Phosphatidyl-1D-myo-inositol 3-phosphate + CMP (R13328, EC 2.7.8.-). Catalysed by phosphatidylinositol phosphate synthase: WAB15_08485.
D-Glucose 6-phosphate <=> 1D-myo-Inositol 3-phosphate (R07324, EC 5.5.1.4). Catalysed by myo-inositol-1-phosphate synthase: WAB15_21215.
